L-threonine degradation via oxydo-reductase pathway in Solilutibacter tolerans

Class: Amino-acid degradation. Proteins placed by automatic annotation (unreviewed entries).

Sub-pathway: glycine from L-threonine
Step 1 of 2: L-threonine 3-dehydrogenase (EC 1.1.1.103). Genes: tdh (SAMN05421546_1352, A0A1N6TFE4)
  L-threonine + NAD(+) = (2S)-2-amino-3-oxobutanoate + NADH + H(+) [RHEA:13161]
Step 2 of 2: glycine C-acetyltransferase (EC 2.3.1.29). Genes: kbl (SAMN05421546_1353, A0A1N6TEW0)
  glycine + acetyl-CoA = (2S)-2-amino-3-oxobutanoate + CoA [RHEA:20736]
